Lipid metabolism > sphingolipid biosynthesis > glycosylinositol phosphorylceramide (GIPC) biosynthesis > GIPC N-acetylglucosamine transferase (GINT1)
Tarenaya hassleriana, MapMan bin assignment (PLAZA 5.0)

Identifier: 5.4.14.4
Parent bin: Lipid metabolism > sphingolipid biosynthesis > glycosylinositol phosphorylceramide (GIPC) biosynthesis

Genes assigned to this bin (1):
- THA.LOC104816449
